MapMan bin: Phytohormone action > salicylic acid > transport
Species: Schrenkiella parvula
Database: MapMan bin assignment (PLAZA 5.0)
Identifier: 11.8.4
Parent bin: Phytohormone action > salicylic acid
Child terms with annotated genes: Phytohormone action > salicylic acid > transport > salicylic acid transporter (EDS5) (2)

Phytohormone action > salicylic acid > transport > salicylic acid transporter (EDS5) (2):
- Sp4g00520
- Sp7g36800
